Photosynthesis > photophosphorylation > photosystem II > photosynthetic acclimation > non-photochemical quenching (NPQ) > qE/qZ-type quenching > regulatory protein (DLDG1)
Saccharum spontaneum, MapMan bin assignment (PLAZA 5.0)

Identifier: 1.1.1.5.3.1.5
Parent bin: Photosynthesis > photophosphorylation > photosystem II > photosynthetic acclimation > non-photochemical quenching (NPQ) > qE/qZ-type quenching

Genes assigned to this bin (5):
- Sspon.01G0000550-1A
- Sspon.01G0000550-1T
- Sspon.01G0000550-2B
- Sspon.01G0000550-3C
- Sspon.01G0000550-4D
